Lipid IV(A) biosynthesis in Glaciimonas soli

Class: Glycolipid biosynthesis. Proteins placed by automatic annotation (unreviewed entries).

Sub-pathway: lipid IV(A) from (3R)-3-hydroxytetradecanoyl-[acyl-carrier-protein] and UDP-N-acetyl-alpha-D-glucosamine
Step 1 of 6: acyl-[acyl-carrier-protein]--UDP-N-acetylglucosamine O-acyltransferase (EC 2.3.1.129). Genes: lpxA (GEV47_04850, A0A843YR90)
  a (3R)-hydroxyacyl-[ACP] + UDP-N-acetyl-alpha-D-glucosamine = a UDP-3-O-[(3R)-3-hydroxyacyl]-N-acetyl-alpha-D-glucosamine + holo-[ACP] [RHEA:67812]
Step 2 of 6: UDP-3-O-acyl-N-acetylglucosamine deacetylase (EC 3.5.1.108). Genes: lpxC (GEV47_16375, A0A843YX06)
  a UDP-3-O-[(3R)-3-hydroxyacyl]-N-acetyl-alpha-D-glucosamine + H2O = a UDP-3-O-[(3R)-3-hydroxyacyl]-alpha-D-glucosamine + acetate [RHEA:67816]
Step 4 of 6: UDP-2,3-diacylglucosamine diphosphatase (EC 3.6.1.54). Genes: lpxH (GEV47_01760, A0A843YQ40)
  UDP-2-N,3-O-bis[(3R)-3-hydroxytetradecanoyl]-alpha-D-glucosamine + H2O = 2-N,3-O-bis[(3R)-3-hydroxytetradecanoyl]-alpha-D-glucosaminyl 1-phosphate + UMP + 2 H(+) [RHEA:25213]
Step 6 of 6: tetraacyldisaccharide 4'-kinase (EC 2.7.1.130). Genes: lpxK (GEV47_15285, A0A843YSD3)
  a lipid A disaccharide + ATP = a lipid IVA + ADP + H(+) [RHEA:67840]
